A KEGG organism pathway
Organism: Haloplanus aerogenes (Prokaryotes > Archaea > Methanobacteriota > Haloplanus)
The steps and any description are KEGG's general ones. This genome's genes are matched to them by orthology.

Genes:
  secY (DU502_13170): preprotein translocase subunit SecY [K03076]
  DU502_03070: preprotein translocase subunit SecD [K03072]
  DU502_03075: protein translocase subunit SecF [K03074]
  DU502_17380: signal recognition particle protein [K03106; EC 3.6.5.4]
  ffs (DU502_12070): signal recognition particle sRNA [K01983]
  ftsY (DU502_17060): signal recognition particle-docking protein FtsY [K03110]
  DU502_06815: protein translocase SEC61 complex subunit gamma [K07342]
  DU502_07790: signal recognition particle protein Srp19 [K03105]
  DU502_15390: arsenic-transporting ATPase [K01551; EC 7.3.2.7, 7.3.-.-]
  DU502_00625: ATPase [K01551; EC 7.3.2.7, 7.3.-.-]
  DU502_06850: arsenic-transporting ATPase [K01551; EC 7.3.2.7, 7.3.-.-]
  tatA (DU502_06170): twin-arginine translocase TatA/TatE family subunit [K03116]
  DU502_00495: preprotein translocase subunit TatC [K03118]
  DU502_00500: MFS transporter [K03118]
  DU502_01155: S26 family signal peptidase [K13280; EC 3.4.21.89]
  DU502_05745: signal peptidase I [K13280; EC 3.4.21.89]
  DU502_08390: signal peptidase I [K13280; EC 3.4.21.89]

The pathway described above: Protein export - Haloplanus aerogenes
KEGG pathway haer03060
Class: Genetic Information Processing > Folding, sorting and degradation

The protein export is the active transport of proteins from the cytoplasm to the exterior of the cell, or to the periplasmic compartment in Gram-negative bacteria. The sec dependent pathway is the general protein export system that transports newly synthesized proteins into or across the cell membrane. The translocation channel is formed from a conserved trimeric membrane protein complex, called the Sec61/SecY complex. The twin-arginine translocation (Tat) pathway is another protein transport system that transports folded proteins in bacteria, archaea, and chloroplasts. Many Tat systems comprise three functionally different membrane proteins, TatA, TatB, and TatC, but TatA and TatE seem to have overlapping functions, with TatA having by far the more important role.
